One subsystem of 228230.4 (emmamglass/ProbioticsAndWomensHealth), a genome-scale metabolic model of Mycolicibacterium canariasense: 25 reactions and 40 genes.
The model file names no subsystems; reactions are grouped by the subsystem or pathway that their identifiers have in BiGG, VMH, KEGG or MetaCyc, so a group may be only a fragment of its pathway.
The model names genes by KEGG entries, such as ldn:H9L06_04415. These are probably homologs, not this organism's own genes.

1. L-aspartate:NADP+ oxidoreductase (deaminating), EC 1.4.1.21
   NADP + L-Aspartate <-> Iminoaspartate + NADPH + H+  (cytosol)
   Genes: ldn:H9L06_04415 or apra:G3A50_21125

2. L-aspartate:NAD+ oxidoreductase (deaminating), EC 1.4.1.21
   NAD + L-Aspartate <-> NADH + H+ + Iminoaspartate  (cytosol)
   Genes: ldn:H9L06_04415 or apra:G3A50_21125

3. Quinolinate Synthase, EC 2.5.1.72
   Glycerone-phosphate + Iminoaspartate -> 2 H2O + Phosphate + H+ + Quinolinate  (cytosol)
   Genes: myn:MyAD_13520

4. Nad(P)(+) Transhydrogenase (B-Specific), EC 1.6.1.1, 1.6.1.2, 1.6.1.3
   NAD + NADPH <-> NADH + NADP  (cytosol)
   Genes: mft:XA26_01040 or mdx:BTO20_21910 or mdx:BTO20_35640

5. L-Aspartate Oxidase, EC 1.4.3.16
   O2 + L-Aspartate -> H2O2 + Iminoaspartate  (cytosol)
   Genes: myn:MyAD_13525

6. NAD diphosphatase, EC 3.6.1.22, 3.6.1.9
   H2O + NAD -> AMP + 2 H+ + Nicotinamide ribonucleotide  (cytosol)
   Genes: pin:Ping_1884 or msa:Mycsm_01448 or mpa:MAP_3299c

7. Nicotinamide ribonucleotide phosphohydrolase, EC 3.1.3.5
   H2O + Nicotinamide ribonucleotide <-> N-Ribosylnicotinamide + Phosphate  (cytosol)
   Genes: aja:AJAP_41355 or fpla:A4U99_16375 or avi:Avi_3711 or bde:BDP_1739 or bana:BARAN1_0251

8. N-Ribosylnicotinamide:orthophosphate ribosyltransferase, EC 2.4.2.1
   Phosphate + N-Ribosylnicotinamide <-> H+ + Nicotinamide + Ribose 1-phosphate  (cytosol)
   Genes: mkm:Mkms_1261

9. Nicotinamide-D-Ribonucleotide:Diphosphate Phospho-Alpha-D-Ribosyltransferase, EC 2.4.2.12
   PRPP + Nicotinamide -> Nicotinamide ribonucleotide + PPi  (cytosol)
   Genes: mabl:MMASJCM_0956

10. Atp:Nicotinamide-Nucleotide Adenylyltransferase, Nucleus, EC 2.7.7.1, 2.7.7.18
   ATP + Nicotinamide ribonucleotide <-> NAD + PPi  (cytosol)
   Genes: mul:MUL_3692 or dtx:ATSB10_30130 or myn:MyAD_18720

11. Nicotinamide-D-ribonucleotide amidohydrolase, EC 3.5.1.42
   H2O + Nicotinamide ribonucleotide <-> NH3 + Nicotinate ribonucleotide  (cytosol)
   Genes: myn:MyAD_15025

12. Nicotinate D-ribonucleotide phosphohydrolase, EC 3.1.3.5
   Nicotinate ribonucleotide + H2O -> Nicotinate D-ribonucleoside + Phosphate  (cytosol)
   Genes: aja:AJAP_41355 or fpla:A4U99_16375 or avi:Avi_3711 or bde:BDP_1739 or bana:BARAN1_0251

13. Nicotinate D-ribonucleoside:orthophosphate ribosyltransferase, EC 2.4.2.1
   Nicotinate D-ribonucleoside + Phosphate <-> H+ + Niacin + Ribose 1-phosphate  (cytosol)
   Genes: mkm:Mkms_1261

14. nicotinate:cytochrome 6-oxidoreductase (hydroxylating), EC 1.17.2.1
   Niacin + 2 Ferricytochrome + H2O <-> 2 Ferrocytochrome + 6-Hydroxynicotinate + 2 H+  (cytosol)
   Genes: mll:B1R94_09315 or mll:B1R94_09310

15. Nicotinate Phosphoribosyltransferase, EC 2.4.2.11
   PPi + Nicotinate ribonucleotide <-> PRPP + Niacin  (cytosol)
   Genes: mphl:MPHLCCUG_03888 or aaxa:NCTC10138_01451

16. Nicotinamidase, EC 3.5.1.19, 3.5.1.4
   H2O + Nicotinamide <-> NH3 + Niacin  (cytosol)
   Genes: mphl:MPHLCCUG_04950 or tav:G4V39_05330

17. Atp:Nicotinamide-Nucleotide Adenylyltransferase, Nucleus, EC 2.7.7.1, 2.7.7.18
   ATP + Nicotinate ribonucleotide -> Deamido-NAD + PPi  (cytosol)
   Genes: mul:MUL_3692 or dtx:ATSB10_30130 or myn:MyAD_18720

18. Nad(+) Synthase (Glutamine-Hydrolysing), EC 6.3.5.1
   H2O + ATP + L-Glutamine + Deamido-NAD -> NAD + PPi + AMP + L-Glutamate + 2 H+  (cytosol)
   Genes: lpy:FIV34_17115 or sros:BBH56_01120 or myn:MyAD_18745

19. Deamino-NAD+ nucleotidohydrolase, EC 3.6.1.22, 3.6.1.9
   H2O + Deamido-NAD <-> AMP + 2 H+ + Nicotinate ribonucleotide  (cytosol)
   Genes: pin:Ping_1884 or msa:Mycsm_01448 or mpa:MAP_3299c

20. N-ribosylnicotinamide ribohydrolase, EC 3.2.2.-, 3.2.2.1
   H2O + N-Ribosylnicotinamide -> beta-D-Ribofuranose + H+ + Nicotinamide  (cytosol)
   Genes: mgro:FZ046_12020

21. Maleamate Amidohydrolase, EC 3.5.1.107
   Maleate + NH3 <-> Maleamate + H2O  (cytosol)
   Genes: bpx:BUPH_00081 or mln:A9174_30220

22. N-Formylmaleamic Acid Amidohydrolase, EC 3.5.1.106
   N-Formyl maleamic acid + H2O <-> Formate + H+ + Maleamate  (cytosol)
   Genes: xyl:ET495_14660 or llu:AKJ09_06885 or hmc:HYPMC_0200

23. Rxnbwi-19.X, EC 2.7.1.23
   ATP + NAD <-> NADP + ADP + H+  (cytosol)
   Genes: afs:AFR_33235 or msa:Mycsm_03111

24. 2,6-dihydroxypseudooxynicotinehydrolase, EC 3.7.1.-, 3.7.1.19
   2,6-Dihydroxypseudooxynicotine + H2O <-> 4-Methylaminobutyrate + 2,6-Dihydroxypyridine + H+  (cytosol)
   Genes: rop:ROP_27470

25. 2,6-dihydroxypyridine,NADH:oxygen oxidoreductase (3-hydroxylating), EC 1.14.13.10
   2,6-Dihydroxypyridine + NADH + O2 + H+ -> 2,3,6-Trihydroxypyridine + H2O + NAD  (cytosol)
   Genes: myv:G155_18735

Subsystem: Nicotinate and nicotinamide metabolism